EMBL GEMs Castellaniella caeni NBRC 101664: Anaplerotic Reactions
Organism: Castellaniella caeni NBRC 101664
6 reactions and 7 genes.
The model file names no subsystems; reactions are grouped by the subsystem or pathway that their identifiers have in BiGG, VMH, KEGG or MetaCyc, so a group may be only a fragment of its pathway.

1. Isocitrate lyase (ICL), EC 4.1.3.1
   Isocitrate -> Glyoxylate + Succinate  (cytosol)
   Genes: WP_066453802.1

2. Malate synthase (MALS), EC 2.3.3.9
   Acetyl-CoA + Glyoxylate + H2O -> CoA + H+ + L-Malate  (cytosol)
   Genes: WP_066456116.1

3. Malic enzyme (NADP) (ME2), EC 1.1.1.40
   L-Malate + NADP+ -> CO2 + NADPH + Pyruvate  (cytosol)
   Genes: WP_066453525.1

4. Inorganic diphosphatase (PPA), EC 3.6.1.1
   H2O + Diphosphate -> H+ + 2 Phosphate  (cytosol)
   Genes: WP_066452546.1 or WP_066455232.1 or WP_066455743.1

5. Inorganic triphosphatase (PPA2), EC 3.6.1.25
   H2O + Inorganic triphosphate -> H+ + Phosphate + Diphosphate  (cytosol)
   Genes: WP_066452546.1

6. Phosphoenolpyruvate carboxylase (PPC), EC 4.1.1.31
   CO2 + H2O + Phosphoenolpyruvate -> H+ + Oxaloacetate + Phosphate  (cytosol)
   Genes: WP_066457309.1